Purine nucleoside salvage in Dialister micraerophilus DSM 19965

Class: Purine metabolism. Proteins placed by automatic annotation (unreviewed entries).

Member: purine-nucleoside phosphorylase (EC 2.4.2.1). Genes: mtaP (HMPREF9083_0079, F2BV62)
  a purine D-ribonucleoside + phosphate = a purine nucleobase + alpha-D-ribose 1-phosphate [RHEA:19805]
